Pathway: Cadherin signaling - Sorex fumeus (smoky shrew)
KEGG pathway sfum04519
Organism: Sorex fumeus (smoky shrew) (Eukaryotes > Animals > Mammals > Eulipotyphla)
The steps and any description are KEGG's general ones. This genome's genes are matched to them by orthology.

Interactions and regulation (reference wiring, genes placed by orthology)
Key: -> activation, -| inhibition, => induced expression, =| repressed expression, --- binding, -+- dissociation, ..> indirect effect, -/- lost interaction, ... state change.
the complex of WASF1 + ABI2 + BRK1/130020743 [C3ORF10] + NCKAP1/NCKAP1L + CYFIP2/CYFIP1 -> ARPC5 group (ARPC5, ARPC5L, ARPC4, ARPC3, ARPC1B, ARPC1A, ACTR3, ACTR2, ARPC2, 130038871 [ARPC5], 130042719 [ARPC5])
ARPC5 group -> ACTG1/ACTB/130037343 [ACTB_G1]
WNT16 group (WNT16, WNT4, WNT1, WNT2, WNT2B, WNT5B, WNT5A, WNT6, WNT7B, WNT7A, WNT10A, WNT10B, WNT11, WNT9A, WNT9B) -> the complex of LRP6/LRP5 + FZD9 group (FZD9, FZD10, FZD2, FZD5, FZD8, FZD3, FZD7, FZD1, FZD4, FZD6)
the complex of LRP6/LRP5 + FZD9 group -> DVL2/DVL3/DVL1
DVL2/DVL3/DVL1 -| the complex of GSK3B + AXIN1/AXIN2 + APC2/APC
CDH2 group (CDH2, CDH3, CDH5, CDH7, CDH11, CDH12, CDH15, CDH16, CDH17, CDH20, CDH19, CDH1, 130017413 [CDH4], 130022597 [CDH23]) -+- CTNND1/CTNND2; CTNNB1
CTNND1/CTNND2 -> VAV1/VAV2/VAV3
CTNND1/CTNND2 -| RHOA
VAV1/VAV2/VAV3 -> CDC42/130031678 [CDC42]; RAC1 group (RAC1, RAC2, RAC3, 130029695 [RAC1])
RHOA -> ROCK1/ROCK2
ROCK1/ROCK2 -> CHUK/IKBKB/IKBKG (indirect effect)
CHUK/IKBKB/IKBKG phosphorylates NFKBIA
NFKBIA -+- the complex of NFKB1 + RELA
CTNNB1 -> CTNNB1 (indirect effect)
CTNNB1 -+- CTNNA3/CTNNA2/CTNNA1
CTNNB1 -> the complex of LEF1 group (LEF1, TCF7, TCF7L2, TCF7L1) + CREBBP/EP300
CTNNA3/CTNNA2/CTNNA1 -| CHUK/IKBKB/IKBKG
GSK3B -| CTNNB1 (phosphorylation)
130033120 [PCDHB] -| PTK2B; PTK2
PTK2B -| RAC1 group
PTK2B -| GSK3B (phosphorylation)
RAC1 group -> WASF1
AXIN1/AXIN2 -> the complex of GSK3B + APC2/APC + CSNK1A1/130019966 [CSNK1A]/130039256 [CSNK1A]
PPP1R1B -| PPP1CC group (PPP1CC, PPP1CB, PPP1CA, 130028328 [PPP1C])
CDH2 group --- CTNNB1; JUP; CTNND1/CTNND2
CDH2 group -> EGFR/ERBB2; FGFR1; MET; FLT4/KDR; IGF1R; PDGFRA/PDGFRB
CTNND1/CTNND2 -> ARHGAP35
ARHGAP35 -| RHOA
JUP --- CTNNA3/CTNNA2/CTNNA1
CTNNA3/CTNNA2/CTNNA1 --- LIMD1/AJUBA/WTIP; ACTG1/ACTB/130037343 [ACTB_G1]; FMN1 group (FMN1, AFDN, LIMA1, VCL, ACTN1, ACTN4)
CTNNA3/CTNNA2/CTNNA1 -> the complex of WWC1 + NF2
LIMD1/AJUBA/WTIP -> the complex of TEAD1 group (TEAD1, TEAD4, TEAD3, TEAD2) + YAP1/WWTR1 (indirect effect)
LIMD1/AJUBA/WTIP -| the complex of LATS1/LATS2 + MOB1B/MOB1A/130039874 [MOB1]
the complex of LATS1/LATS2 + MOB1B/MOB1A/130039874 [MOB1] -| the complex of TEAD1 group + YAP1/WWTR1 (phosphorylation)
FMN1 group --- ACTG1/ACTB/130037343 [ACTB_G1]
CTNNB1 --- CTNNA3/CTNNA2/CTNNA1
WWC1 -> the complex of LATS1/LATS2 + MOB1B/MOB1A/130039874 [MOB1]
NF2 -> SAV1
SAV1 -> LATS1/LATS2 (phosphorylation)
PCDH20 group (PCDH20, PCDH9, PCDH11X, PCDH1, PCDH7) -| PPP1CC group; CTNNB1
PCDH17 group (PCDH17, PCDH19, PCDH12, PCDH18, PCDH10, 130019423 [PCDH12_17_18]) -> the complex of GSK3B + APC2/APC + CSNK1A1/130019966 [CSNK1A]/130039256 [CSNK1A] (indirect effect)
PCDH17 group -> TAOK1/TAOK3/TAOK2
PCDH17 group --- CDH2/CDH11
TAOK1/TAOK3/TAOK2 -> MAP2K3 (phosphorylation)
MAP2K3 -> MAPK12 group (MAPK12, MAPK11, MAPK14, MAPK13) (phosphorylation)
MAPK12 group -> the complex of CDH2 + PCDH17 group + TAOK1/TAOK3/TAOK2
EGFR/ERBB2 -> RRAS2 group (RRAS2, MRAS, HRAS, KRAS, NRAS, RRAS) (indirect effect)
RRAS2 group -> RAF1
RAF1 -> MAP2K1/MAP2K2 (phosphorylation)
MAP2K1/MAP2K2 -> MAPK1/MAPK3 (phosphorylation)
PCDH17 group --- CDH2; the complex of WASF1 + ABI2 + BRK1/130020743 [C3ORF10] + NCKAP1/NCKAP1L + CYFIP2/CYFIP1
the complex of WASF1 + ABI2 + BRK1/130020743 [C3ORF10] + NCKAP1/NCKAP1L + CYFIP2/CYFIP1 -> ARPC5 group
ACTG1/ACTB/130037343 [ACTB_G1] -> CDH2; GABRA2 group (GABRA2, GABRA4, GABRA5, GABRA1, GABRA6, GABRB1, GABRB3, GABRB2, GABRD, GABRE, GABRG1, GABRG3, GABRG2, GABRP, 130016642 [GABRA]) (indirect effect)
PCDH17 group --- GABRA2 group
DSG1 --- ERBIN
ERBIN -| SHOC2
SHOC2 -> RRAS2 group
PKP2 -> YAP1/WWTR1 (indirect effect)
PCDH15 --- 130022597 [CDH23]
130022597 [CDH23] --- USH1C/USH1G
USH1C/USH1G --- MYO1B group (MYO1B, MYO1F, MYO1H, MYO1A, MYO1C, MYO1D, MYO1E, MYO7A, 130044667 [MYO1], 130044690 [MYO1], 130044691 [MYO1], 130044693 [MYO1], 130044718 [MYO1], 130044719 [MYO1])
130022597 [CDH23] --- PCDH15
PCDH15 --- the complex of LHFPL2 group (LHFPL2, LHFPL3, LHFPL1, LHFPL6, LHFPL4, LHFPL5) + TMIE + TMC3 group (TMC3, TMC8, TMC6, TMC1, TMC2, TMC4, TMC7, TMC5) + CIB2
WNT16 group -> the complex of LRP6/LRP5 + FZD9 group
the complex of LRP6/LRP5 + FZD9 group -> CTNNB1 (indirect effect)
CTNNB1 -> the complex of LEF1 group + CREBBP/EP300
the complex of DSG4 group (DSG4, DSG1, DSG2, DSG3) + DSC1/DSC2/DSC3 --- the complex of PKP3/PKP2 + DSP + JUP
the complex of DSG4 group + DSC1/DSC2/DSC3 -> GJA1; SCN3B group (SCN3B, SCN1B, SCN2B, SCN4B, SCN5A) (indirect effect)
the complex of PKP3/PKP2 + DSP + JUP --- KRT10 group (KRT10, KRT40, KRT19, DES, VIM, 130036169 [KRT1])
JUP -| CTNNB1
DCHS1/DCHS2 --- FAT4
FAT4 --- AMOTL1/AMOTL2; the complex of MPDZ + PALS1; ATN1/RERE
CELSR2/CELSR1/130037803 [CELSR3] --- the complex of CELSR2/CELSR1/130037803 [CELSR3] + VANGL2/VANGL1
FAT2/FAT1/FAT3 --- ATN1/RERE; ABI2 group (ABI2, NCKAP1, NCKAP1L, CYFIP2, CYFIP1, BRK1, WASF1, 130020743 [C3ORF10]); ENAH/VASP
VANGL2/VANGL1 -> PRICKLE1 group (PRICKLE1, PRICKLE4, PRICKLE3, PRICKLE2)
WNT5B/WNT5A/WNT11 -> the complex of CELSR2/CELSR1/130037803 [CELSR3] + FZD9 group
the complex of CELSR2/CELSR1/130037803 [CELSR3] + FZD9 group -> the complex of DVL2/DVL3/DVL1 + ANKRD6
the complex of DVL2/DVL3/DVL1 + ANKRD6 -> DAAM1/DAAM2
the complex of DVL2/DVL3/DVL1 + ANKRD6 -> RAC1 group (indirect effect)
DAAM1/DAAM2 -+- RHOA
RHOA -> MAPK10 group (MAPK10, MAPK9, TMPRSS12, MAPK8) (indirect effect)
RAC1 group -> MAPK10 group (indirect effect)

Genes
WNT2 (130027705): wingless-type MMTV integration site family, member 2 [K00182]
WNT2B (130046225): wingless-type MMTV integration site family, member 2 [K00182]
WNT4 (130031673): wingless-type MMTV integration site family, member 4 [K00408]
WNT5B (130027219): wingless-type MMTV integration site family, member 5 [K00444]
WNT5A (130037543): wingless-type MMTV integration site family, member 5 [K00444]
WNT6 (130021030): wingless-type MMTV integration site family, member 6 [K00445]
WNT7B (130016349): wingless-type MMTV integration site family, member 7 [K00572]
WNT7A (130037677): wingless-type MMTV integration site family, member 7 [K00572]
WNT9A (130021610): wingless-type MMTV integration site family, member 9 [K01064]
WNT9B (130035094): wingless-type MMTV integration site family, member 9 [K01064]
WNT10A (130021028): wingless-type MMTV integration site family, member 10 [K01357]
WNT10B (130029219): wingless-type MMTV integration site family, member 10 [K01357]
WNT11 (130025248): wingless-type MMTV integration site family, member 11 [K01384]
WNT16 (130027672): wingless-type MMTV integration site family, member 16 [K01558]
APC2 (130022044): adenomatosis polyposis coli protein [K02085]
APC (130046137): adenomatosis polyposis coli protein [K02085]
CTNNB1 (130037347): catenin beta 1 [K02105]
AXIN1 (130042912): axin 1 [K02157]
FZD2 (130035757): frizzled 2 [K02235]
FZD3 (130023429): frizzled 3 [K02329]
DVL2 (130024421): segment polarity protein dishevelled [K02353]
DVL3 (130030159): segment polarity protein dishevelled [K02353]
DVL1 (130036525): segment polarity protein dishevelled [K02353]
FZD4 (130036908): frizzled 4 [K02354]
FZD5 (130020919): frizzled 5/8 [K02375]
FZD8 (130043093): frizzled 5/8 [K02375]
FZD6 (130019401): frizzled 6 [K02376]
FZD7 (130021038): frizzled 1/7 [K02432]
FZD1 (130027530): frizzled 1/7 [K02432]
NFKB1 (130023569): nuclear factor NF-kappa-B p105 subunit [K02580]
TCF7 (130032858): transcription factor 7 [K02620]
HRAS (130039909): GTPase HRas isoform X1 [K02833]
FZD9 (130017558): frizzled 9/10 [K02842]
FZD10 (130024818): frizzled 9/10 [K02842]
LRP6 (130024767): (RefSeq) low-density lipoprotein receptor-related protein 6 isoform X1 [K03068]
LRP5 (130039991): (RefSeq) low-density lipoprotein receptor-related protein 5 [K03068]
GSK3B (130018567): (RefSeq) glycogen synthase kinase-3 beta isoform X1 [K03083; EC 2.7.11.26]
WNT1 (130029220): wingless-type MMTV integration site family, member 1 [K03209]
EGFR (130045209): (RefSeq) epidermal growth factor receptor isoform X1 [K04361; EC 2.7.10.1]
FGFR1 (130026085): (RefSeq) fibroblast growth factor receptor 1 isoform X1 [K04362; EC 2.7.10.1]
PDGFRA (130020701): (RefSeq) platelet-derived growth factor receptor alpha [K04363; EC 2.7.10.1]
RAF1 (130037521): RAF proto-oncogene serine/threonine-protein kinase isoform X1 [K04366; EC 2.7.11.1]
MAP2K1 (130035238): dual specificity mitogen-activated protein kinase kinase 1 isoform X1 [K04368; EC 2.7.12.2]
MAP2K2 (130028914): (RefSeq) dual specificity mitogen-activated protein kinase kinase 2 [K04369; EC 2.7.12.2]
MAPK1 (130029757): mitogen-activated protein kinase 1 [K04371; EC 2.7.11.24]
MAPK3 (130045948): mitogen-activated protein kinase 3 isoform X1 [K04371; EC 2.7.11.24]
AXIN2 (130035256): axin 2 [K04385]
130029695: ras-related C3 botulinum toxin substrate 1-like [K04392]
RAC1 (130036647): (RefSeq) ras-related C3 botulinum toxin substrate 1 [K04392]
130031678: cell division control protein 42 homolog [K04393]
CDC42 (130031683): (RefSeq) cell division control protein 42 homolog isoform X1 [K04393]
TAOK1 (130036024): (RefSeq) serine\/threonine-protein kinase TAO1 [K04429; EC 2.7.11.1]
TAOK3 (130039154): (RefSeq) serine\/threonine-protein kinase TAO3 isoform X1 [K04429; EC 2.7.11.1]
TAOK2 (130045880): (RefSeq) serine\/threonine-protein kinase TAO2 isoform X1 [K04429; EC 2.7.11.1]
MAP2K3 (130043804): (RefSeq) dual specificity mitogen-activated protein kinase kinase 3 [K04432; EC 2.7.12.2]
MAPK10 (130020584): (RefSeq) mitogen-activated protein kinase 10 isoform X1 [K04440; EC 2.7.11.24]
MAPK9 (130024883): (RefSeq) mitogen-activated protein kinase 9 isoform X1 [K04440; EC 2.7.11.24]
TMPRSS12 (130029124): (RefSeq) LOW QUALITY PROTEIN: transmembrane protease serine 12 [K04440; EC 2.7.11.24]
MAPK8 (130038554): (RefSeq) mitogen-activated protein kinase 8 isoform X1 [K04440; EC 2.7.11.24]
MAPK12 (130016368): (RefSeq) mitogen-activated protein kinase 12 [K04441; EC 2.7.11.24]
MAPK11 (130016369): (RefSeq) mitogen-activated protein kinase 11 isoform X1 [K04441; EC 2.7.11.24]
MAPK14 (130040333): (RefSeq) mitogen-activated protein kinase 14 isoform X1 [K04441; EC 2.7.11.24]
MAPK13 (130040334): (RefSeq) mitogen-activated protein kinase 13 isoform X1 [K04441; EC 2.7.11.24]
CHUK (130029727): (RefSeq) inhibitor of nuclear factor kappa-B kinase subunit alpha [K04467; EC 2.7.11.10]
TCF7L1 (130026040): transcription factor 7-like 1 [K04490]
TCF7L2 (130029493): transcription factor 7-like 2 [K04491]
LEF1 (130023479): lymphoid enhancer-binding factor 1 [K04492]
CREBBP (130042782): (RefSeq) CREB-binding protein isoform X1 [K04498; EC 2.3.1.48]
EP300 (130044883): (RefSeq) histone acetyltransferase p300 [K04498; EC 2.3.1.48]
PSEN1 (130041550): presenilin 1 [K04505; EC 3.4.23.-]
VANGL2 (130045114): vang-like [K04510]
VANGL1 (130046204): vang-like [K04510]
PRICKLE1 (130027183): prickle [K04511]
PRICKLE4 (130034410): prickle [K04511]
PRICKLE3 (130036704): prickle [K04511]
PRICKLE2 (130037253): prickle [K04511]
DAAM1 (130041260): dishevelled associated activator of morphogenesis [K04512]
DAAM2 (130044681): dishevelled associated activator of morphogenesis [K04512]
RHOA (130037246): (RefSeq) transforming protein RhoA [K04513]
ROCK1 (130045195): (RefSeq) rho-associated protein kinase 1 isoform X1 [K04514; EC 2.7.11.39]
PSEN2 (130039842): presenilin 2 [K04522; EC 3.4.23.-]
CELSR1 (130016379): cadherin EGF LAG seven-pass G-type receptor 1 [K04600]
CELSR2 (130015795): cadherin EGF LAG seven-pass G-type receptor 2 [K04601]
130037803: cadherin EGF LAG seven-pass G-type receptor 3 [K04602]
NFKBIA (130041473): (RefSeq) NF-kappa-B inhibitor alpha [K04734]
RELA (130040016): transcription factor p65 [K04735]
SCN5A (130037307): voltage-gated sodium channel type V alpha [K04838]
SCN1B (130043984): voltage-gated sodium channel type I beta [K04845]
SCN2B (130016926): voltage-gated sodium channel type II beta [K04846]
SCN3B (130024350): voltage-gated sodium channel type III beta [K04847]
SCN4B (130016864): voltage-gated sodium channel type IV beta [K04848]
ERBB2 (130035985): (RefSeq) receptor tyrosine-protein kinase erbB-2 [K05083; EC 2.7.10.1]
IGF1R (130033143): (RefSeq) insulin-like growth factor 1 receptor [K05087; EC 2.7.10.1]
PDGFRB (130032943): (RefSeq) platelet-derived growth factor receptor beta [K05089; EC 2.7.10.1]
FLT4 (130024788): (RefSeq) vascular endothelial growth factor receptor 3 [K05097; EC 2.7.10.1]
KDR (130020670): (RefSeq) vascular endothelial growth factor receptor 2 isoform X1 [K05098; EC 2.7.10.1]
MET (130027492): (RefSeq) hepatocyte growth factor receptor [K05099; EC 2.7.10.1]
RYK (130030144): (RefSeq) tyrosine-protein kinase RYK isoform X1 [K05128; EC 2.7.10.1]
130016642: gamma-aminobutyric acid receptor subunit alpha [K05175]
GABRA2 (130020528): gamma-aminobutyric acid receptor subunit alpha [K05175]
GABRA4 (130020643): gamma-aminobutyric acid receptor subunit alpha [K05175]
GABRA5 (130032784): gamma-aminobutyric acid receptor subunit alpha [K05175]
GABRA1 (130041057): gamma-aminobutyric acid receptor subunit alpha [K05175]
GABRA6 (130041074): gamma-aminobutyric acid receptor subunit alpha [K05175]
GABRB1 (130020661): gamma-aminobutyric acid receptor subunit beta [K05181]
GABRB3 (130032722): gamma-aminobutyric acid receptor subunit beta [K05181]
GABRB2 (130041059): gamma-aminobutyric acid receptor subunit beta [K05181]
GABRD (130036570): gamma-aminobutyric acid receptor subunit delta [K05184]
GABRE (130038391): gamma-aminobutyric acid receptor subunit epsilon [K05185]
GABRG1 (130020652): gamma-aminobutyric acid receptor subunit gamma [K05186]
GABRG3 (130032783): gamma-aminobutyric acid receptor subunit gamma [K05186]
GABRG2 (130041056): gamma-aminobutyric acid receptor subunit gamma [K05186]
GABRP (130041078): gamma-aminobutyric acid receptor subunit pi [K05189]
ATN1 (130016153): atrophin-1 (dentatorubral-pallidoluysian atrophy protein) [K05626]
RERE (130033676): arginine-glutamic acid dipeptide repeats protein [K05628]
CDH1 (130043718): cadherin 1, type 1, E-cadherin [K05689]
CTNND1 (130039345): catenin (cadherin-associated protein), delta 1 [K05690]
CTNNA3 (130022742): catenin alpha [K05691]
CTNNA2 (130028898): catenin alpha [K05691]
CTNNA1 (130033144): catenin alpha [K05691]
ACTG1 (130024947): actin beta/gamma 1 [K05692]
ACTB (130036662): actin beta/gamma 1 [K05692]
130037343: actin beta/gamma 1 [K05692]
ACTN1 (130042024): (RefSeq) alpha-actinin-1 isoform X1 [K05699]
ACTN4 (130043766): (RefSeq) alpha-actinin-4 isoform X1 [K05699]
VCL (130022696): vinculin [K05700]
AFDN (130033270): afadin [K05702]
PTK2 (130020311): (RefSeq) focal adhesion kinase 1 isoform X1 [K05725; EC 2.7.10.2]
VAV1 (130018864): guanine nucleotide exchange factor VAV [K05730]
VAV2 (130040730): guanine nucleotide exchange factor VAV [K05730]
VAV3 (130046117): guanine nucleotide exchange factor VAV [K05730]
ARHGAP35 (130044356): (RefSeq) rho GTPase-activating protein 35 [K05732]
ENAH (130045573): enabled [K05746]
CYFIP2 (130022147): cytoplasmic FMR1 interacting protein [K05749]
CYFIP1 (130032824): cytoplasmic FMR1 interacting protein [K05749]
NCKAP1 (130020924): NCK-associated protein 1 [K05750]
NCKAP1L (130029361): NCK-associated protein 1 [K05750]
ABI2 (130021120): abl interactor 2 [K05751]
130020743: chromosome 3 open reading frame 10 [K05752]
BRK1 (130037689): chromosome 3 open reading frame 10 [K05752]
WASF1 (130033455): WAS protein family, member 1 [K05753]
ARPC5 (130017304): (RefSeq) actin-related protein 2/3 complex subunit 5 [K05754]
130038871: actin-related protein 2/3 complex subunit 5-like [K05754]
130042719: actin-related protein 2/3 complex subunit 5-like protein [K05754]
ARPC5L (130045761): (RefSeq) actin-related protein 2/3 complex subunit 5-like protein [K05754]
ARPC4 (130037829): (RefSeq) actin-related protein 2/3 complex subunit 4 isoform X1 [K05755]
ARPC3 (130016425): (RefSeq) actin-related protein 2/3 complex subunit 3 isoform X1 [K05756]
ARPC1B (130036634): (RefSeq) actin-related protein 2/3 complex subunit 1B [K05757]
ARPC1A (130036644): (RefSeq) actin-related protein 2/3 complex subunit 1A [K05757]
ARPC2 (130020944): (RefSeq) actin-related protein 2/3 complex subunit 2 [K05758]
PTK2B (130023593): (RefSeq) protein-tyrosine kinase 2-beta [K05871; EC 2.7.10.2]
PALS1 (130041591): MAGUK p55 subfamily member 5 [K06091]
MPDZ (130026307): multiple PDZ domain protein [K06095]
AMOTL1 (130024462): angiomotin like [K06104]
AMOTL2 (130030505): angiomotin like [K06104]
PSENEN (130044005): presenilin enhancer 2 [K06170]
NCSTN (130045113): nicastrin [K06171]
APH1A (130020899): gamma-secretase subunit APH-1 [K06172]
APH1B (130026913): gamma-secretase subunit APH-1 [K06172]
PPP1CC (130016515): serine/threonine-protein phosphatase PP1-gamma catalytic subunit [K06269; EC 3.1.3.16]
130028328: serine\/threonine-protein phosphatase PP1-gamma catalytic subunit B-like [K06269; EC 3.1.3.16]
PPP1CB (130033536): serine/threonine-protein phosphatase PP1-beta catalytic subunit [K06269; EC 3.1.3.16]
PPP1CA (130040057): serine/threonine-protein phosphatase PP1-alpha catalytic subunit [K06269; EC 3.1.3.16]
VASP (130043565): vasodilator-stimulated phosphoprotein [K06274]
CDH5 (130044194): cadherin 5, type 2, VE-cadherin [K06533]
YWHAE (130035583): 14-3-3 protein epsilon [K06630]
MOB1B (130020654): MOB kinase activator 1 [K06685]
MOB1A (130035633): MOB kinase activator 1 [K06685]
130039874: MOB kinase activator 1 [K06685]
ADAM10 (130038995): (RefSeq) disintegrin and metalloproteinase domain-containing protein 10 [K06704; EC 3.4.24.81]
CDH2 (130045278): cadherin 2, type 1, N-cadherin [K06736]
CDH3 (130043717): cadherin 3, type 1, P-cadherin [K06796]
130017413: cadherin 4, type 1, R-cadherin [K06797]
CDH7 (130039614): cadherin 7, type 2 [K06799]
CDH11 (130043434): cadherin 11, type 2, OB-cadherin [K06803]
CDH12 (130018149): cadherin 12, type 2, N-cadherin 2 [K06804]
CDH19 (130039632): cadherin 19, type 2 [K06806]
CDH20 (130016289): cadherin 20, type 2 [K06807]
CDH15 (130043740): cadherin 15, M-cadherin [K06809]
CDH16 (130043604): cadherin 16, KSP-cadherin [K06810]
CDH17 (130021737): cadherin 17, LI cadherin [K06811]
130022597: cadherin 23 [K06813]
IKBKB (130026074): (RefSeq) inhibitor of nuclear factor kappa-B kinase subunit beta [K07209; EC 2.7.11.10]
IKBKG (130017945): inhibitor of nuclear factor kappa-B kinase subunit gamma [K07210]
GJA1 (130033421): gap junction alpha-1 protein [K07372]
DSG1 (130045375): desmoglein 1 [K07596]
DSG2 (130045444): desmoglein 2 [K07597]
DSG3 (130045430): desmoglein 3 [K07598]
DSG4 (130045523): desmoglein 4 [K07599]
DSC1 (130045386): desmocollin 1 [K07600]
DSC2 (130045362): desmocollin 2 [K07601]
DSC3 (130045408): desmocollin 3 [K07602]
KRT10 (130035626): keratin, type I cytoskeletal 10 isoform X1 [K07604]
KRT40 (130035952): keratin, type I cytoskeletal 40 [K07604]
130036169: keratin, type I cytoskeletal 15 [K07604]
KRT19 (130036172): keratin, type I cytoskeletal 19 [K07604]
VIM (130023954): vimentin [K07606]
DES (130020986): desmin [K07610]
KRAS (130042439): GTPase KRas isoform X1 [K07827]
NRAS (130015763): GTPase NRas [K07828]
RRAS (130044030): (RefSeq) ras-related protein R-Ras [K07829]
RRAS2 (130025224): (RefSeq) ras-related protein R-Ras2 [K07830]
MRAS (130030753): (RefSeq) ras-related protein M-Ras [K07831]
RAC2 (130044849): (RefSeq) ras-related C3 botulinum toxin substrate 2 [K07860]
RAC3 (130024916): (RefSeq) ras-related C3 botulinum toxin substrate 3 isoform X1 [K07861]
LATS1 (130034470): (RefSeq) serine\/threonine-protein kinase LATS1 isoform X1 [K08791; EC 2.7.11.1]
LATS2 (130040909): (RefSeq) serine\/threonine-protein kinase LATS2 [K08791; EC 2.7.11.1]
130019966: casein kinase I-like [K08957; EC 2.7.11.1]
CSNK1A1 (130032755): (RefSeq) casein kinase I isoform X1 [K08957; EC 2.7.11.1]
130039256: casein kinase I-like [K08957; EC 2.7.11.1]
TEAD1 (130025082): transcriptional enhancer factor [K09448]
TEAD4 (130027154): transcriptional enhancer factor [K09448]
TEAD3 (130040101): transcriptional enhancer factor [K09448]
TEAD2 (130043753): transcriptional enhancer factor [K09448]
JUP (130036200): junction plakoglobin [K10056]
MYO1B (130020964): (RefSeq) unconventional myosin-Ib isoform X1 [K10356]
MYO1F (130022313): (RefSeq) unconventional myosin-If [K10356]
MYO1H (130023904): (RefSeq) unconventional myosin-Ih [K10356]
MYO1A (130026876): (RefSeq) unconventional myosin-Ia [K10356]
MYO1C (130035479): (RefSeq) unconventional myosin-Ic isoform X1 [K10356]
MYO1D (130035715): (RefSeq) unconventional myosin-Id [K10356]
MYO1E (130038869): (RefSeq) unconventional myosin-Ie [K10356]
130044667: unconventional myosin-Ig [K10356]
130044690: unconventional myosin-Ig-like [K10356]
130044691: unconventional myosin-Ig-like [K10356]
130044693: unconventional myosin-Ig-like [K10356]
130044718: unconventional myosin-Ig-like [K10356]
130044719: unconventional myosin-Ig-like [K10356]
MYO7A (130025018): (RefSeq) unconventional myosin-VIIa isoform X1 [K10359]
FMN1 (130041555): formin 1 [K10367]
DSP (130017740): desmoplakin [K10381]
PKP2 (130017094): plakophilin 2 [K12642]
ERBIN (130021847): erbb2-interacting protein [K12796]
PPP1R1B (130035345): protein phosphatase 1 regulatory subunit 1B isoform X1 [K15494]
YWHAZ (130016345): 14-3-3 protein beta/theta/zeta [K16197]
YWHAB (130030525): 14-3-3 protein beta/theta/zeta [K16197]
YWHAQ (130035241): 14-3-3 protein beta/theta/zeta [K16197]
130040361: 14-3-3 protein beta/theta/zeta [K16197]
YWHAG (130017511): 14-3-3 protein gamma/eta [K16198]
YWHAH (130025707): 14-3-3 protein gamma/eta [K16198]
130033120: protocadherin beta-17-like [K16494]
PCDH20 (130019189): protocadherin delta 1 [K16498]
PCDH9 (130019419): protocadherin delta 1 [K16498]
PCDH11X (130032565): protocadherin delta 1 [K16498]
PCDH1 (130033118): protocadherin delta 1 [K16498]
PCDH7 (130034008): protocadherin delta 1 [K16498]
PCDH17 (130019379): protocadherin 12/17/18, delta 2 [K16499]
130019423: protocadherin 12/17/18, delta 2 [K16499]
PCDH19 (130032623): protocadherin 12/17/18, delta 2 [K16499, K28837]
PCDH12 (130032973): protocadherin 12/17/18, delta 2 [K16499]
PCDH18 (130042354): protocadherin 12/17/18, delta 2 [K16499]
PCDH10 (130042381): protocadherin 12/17/18, delta 2 [K16499]
PCDH15 (130029651): protocadherin-15 [K16500]
FAT2 (130021603): protocadherin Fat 1/3 [K16506]
FAT1 (130023806): protocadherin Fat 1/3 [K16506]
FAT3 (130024434): protocadherin Fat 1/3 [K16506]
DCHS1 (130025013): protocadherin-16/23 [K16507]
DCHS2 (130028278): protocadherin-16/23 [K16507]
FAT4 (130042360): protocadherin Fat 4 [K16669]
LIMD1 (130037600): LIM domain-containing protein [K16682]
AJUBA (130042066): LIM domain-containing protein [K16682]
WTIP (130043864): LIM domain-containing protein [K16682]
NF2 (130025770): merlin [K16684]
WWC1 (130017281): protein KIBRA [K16685]
SAV1 (130041146): scaffold protein salvador [K16686]
YAP1 (130024315): transcriptional coactivator YAP1 [K16687]
WWTR1 (130030343): WW domain-containing transcription regulator protein 1 [K16820]
ACTR2 (130032661): (RefSeq) actin-related protein 2 isoform X1 [K17260]
ROCK2 (130031562): (RefSeq) rho-associated protein kinase 2 isoform X1 [K17388; EC 2.7.11.39]
ACTR3 (130026894): (RefSeq) actin-related protein 3 [K18584]
SHOC2 (130029463): leucine-rich repeat protein SHOC2 [K19613]
ANKRD6 (130033575): ankyrin repeat domain-containing protein 6 [K21435]
USH1C (130044459): harmonin [K21877]
USH1G (130045494): Usher syndrome type-1G protein [K21878]
TMC3 (130023408): transmembrane channel-like protein [K21988]
TMC8 (130024666): transmembrane channel-like protein [K21988]
TMC6 (130024922): transmembrane channel-like protein [K21988]
TMC1 (130028037): transmembrane channel-like protein [K21988]
TMC2 (130030326): transmembrane channel-like protein [K21988]
TMC4 (130044506): transmembrane channel-like protein [K21988]
TMC7 (130045991): transmembrane channel-like protein [K21988]
TMC5 (130045998): transmembrane channel-like protein [K21988]
LIMA1 (130029063): LIM domain and actin-binding protein 1 [K23026]
CTNND2 (130018359): catenin delta-2 [K23491]
CIB2 (130023566): calcium and integrin-binding protein 2 [K23837]
LHFPL2 (130021779): LHFPL tetraspan subfamily member protein [K23893]
LHFPL3 (130027336): LHFPL tetraspan subfamily member protein [K23893]
LHFPL1 (130034269): LHFPL tetraspan subfamily member protein [K23893]
LHFPL6 (130034583): LHFPL tetraspan subfamily member protein [K23893]
LHFPL4 (130037824): LHFPL tetraspan subfamily member protein [K23893]
LHFPL5 (130040336): LHFPL tetraspan subfamily member protein [K23893]
TMIE (130037728): transmembrane inner ear expressed protein [K23907]
PKP3 (130039860): plakophilin 3 [K28841]
